EMBL GEMs Lysinibacillus macroides DSM 54: Methylglyoxal Metabolism
Organism: Lysinibacillus macroides DSM 54
4 reactions and 6 genes.
The model file names no subsystems; reactions are grouped by the subsystem or pathway that their identifiers have in BiGG, VMH, KEGG or MetaCyc, so a group may be only a fragment of its pathway.

reaction | equation | compartment | EC | gene rule | PMID
MGSA: Methylglyoxal synthase | Dihydroxyacetone phosphate => Methylglyoxal + Phosphate | cytosol | 4.2.3.3 | WP_053994350.1 or WP_053995392.1 (can also be spontaneous) | -
ALR2: Aldose reductase (methylglyoxal) | H+ + Methylglyoxal + Nicotinamide adenine dinucleotide phosphate - reduced => Acetol + Nicotinamide adenine dinucleotide phosphate | cytosol | 1.1.1.- | WP_053994686.1 | -
LGTHL: Lactoylglutathione lyase | Reduced glutathione + Methylglyoxal => (R)-S-Lactoylglutathione | cytosol | 4.4.1.5 | - | -
GLYOX: Hydroxyacylglutathione hydrolase | H2O + (R)-S-Lactoylglutathione => Reduced glutathione + H+ + D-Lactate | cytosol | 3.1.2.6 | WP_053994385.1 or WP_053994721.1 or WP_053996462.1 | -